Organism: Prosthecodimorpha hirschii. Proteins placed by automatic annotation (unreviewed entries).

Member: 4-hydroxybenzoate polyprenyltransferase (EC 2.5.1.39). Genes: ubiA (ABB55_20080, A0A0P6WBV1)
  all-trans-octaprenyl diphosphate + 4-hydroxybenzoate = 4-hydroxy-3-(all-trans-octaprenyl)benzoate + diphosphate [RHEA:27782]
Member: 2-methoxy-6-polyprenyl-1,4-benzoquinol methylase (EC 2.1.1.201); demethylmenaquinone methyltransferase (EC 2.1.1.163). Genes: ubiE (ABB55_10475, A0A0P6W9F3)
  a 2-methoxy-6-(all-trans-polyprenyl)benzene-1,4-diol + S-adenosyl-L-methionine = a 5-methoxy-2-methyl-3-(all-trans-polyprenyl)benzene-1,4-diol + S-adenosyl-L-homocysteine + H(+) [RHEA:28286]
  a 2-demethylmenaquinol + S-adenosyl-L-methionine = a menaquinol + S-adenosyl-L-homocysteine + H(+) [RHEA:42640]
Member: 3-demethylubiquinol 3-O-methyltransferase (EC 2.1.1.64); 2-polyprenyl-6-hydroxyphenol methylase (EC 2.1.1.222). Genes: ubiG (ABB55_12880, A0A0N8GF08)
  a 3-demethylubiquinol + S-adenosyl-L-methionine = a ubiquinol + S-adenosyl-L-homocysteine + H(+) [RHEA:44380]
  a 3-(all-trans-polyprenyl)benzene-1,2-diol + S-adenosyl-L-methionine = a 2-methoxy-6-(all-trans-polyprenyl)phenol + S-adenosyl-L-homocysteine + H(+) [RHEA:31411]
Other members. Genes: ABB55_10470 (A0A0P6VKS1), ABB55_13395 (A0A0P6W3U4), ABB55_26105 (A0A0P6W800)

Pathway: ubiquinone biosynthesis (cofactor biosynthesis) in Prosthecodimorpha hirschii.
